EMBL GEMs Paracoccus chinensis CGMCC 1 7655: Alanine and Aspartate Metabolism
Organism: Paracoccus chinensis CGMCC 1 7655
6 reactions and 9 genes.
The model file names no subsystems; reactions are grouped by the subsystem or pathway that their identifiers have in BiGG, VMH, KEGG or MetaCyc, so a group may be only a fragment of its pathway.

- L-Alanine ⇌ D-Alanine in the cytosol. Alanine racemase (EC 5.1.1.1), encoded by WP_090755479.1.
- D-Alanine + FAD + H2O → FADH2 + Ammonium + Pyruvate in the cytosol. D-Amino acid dehydrogenase (EC 1.4.99.1), encoded by WP_090757078.1.
- L-Alanine + Oxaloacetate ⇌ L-Aspartate + Pyruvate in the cytosol. E L-alanine-alpha-keto acid aminotransferase (EC 2.6.1.12), encoded by WP_090755689.1.
- L-Aspartate + ATP + L-Glutamine + H2O → AMP + L-Asparagine + L-Glutamate + H+ + Diphosphate in the cytosol. Asparagine synthase (glutamine-hydrolysing) (EC 6.3.5.4), encoded by WP_090757187.1.
- L-Asparagine + H2O → L-Aspartate + Ammonium in the cytosol. L-asparaginase (EC 3.5.1.38), encoded by WP_090753693.1.
- 2-Oxoglutarate + L-Aspartate ⇌ L-Glutamate + Oxaloacetate in the cytosol. Aspartate transaminase (EC 2.6.1.1), encoded by WP_090751554.1 or WP_090752938.1 or WP_090753824.1 or WP_090755937.1.